# Protein homeostasis > ubiquitin-proteasome system > ubiquitin-fold protein conjugation > UFM conjugation > UFM-activating E1 protein

Organism: Sorghum bicolor
Source: MapMan bin assignment (PLAZA 5.0)

Genes assigned to this bin (1):
- LOC8059578 (ubiquitin-like modifier-activating enzyme 5)

Identifier: 19.2.2.6.2
Parent bin: Protein homeostasis > ubiquitin-proteasome system > ubiquitin-fold protein conjugation > UFM conjugation
